Pathway: Quorum sensing - Thermatribacter velox
KEGG pathway tvx02024
Organism: Thermatribacter velox (Prokaryotes > Bacteria > Atribacterota > Thermatribacter)
Genes are placed on KEGG's reference pathway by orthology. The organism may not use every step.
Only part of this genome's gene assignments is listed here.
Class: Cellular Processes > Cellular community - prokaryotes

Quorum sensing (QS) is a regulatory system that allows bacteria to share information about cell density and adjust gene expression accordingly. All QS bacteria produce and release chemical signal molecules called autoinducers (AIs) that increase in concentration as a function of cell density. The most commonly studied AIs belong to one of the following three categories: acylated homoserine lactones, also referred to as AI-1, used by Gram-negative bacteria; peptide signals, used by Gram-positive bacteria; and AI-2, used by both Gram-negative and Gram-positive bacteria. QS can be divided into at least 4 steps: production of AIs by the bacterial cell; release of AIs, either actively or passively, into the surrounding environment; recognition of AIs by specific receptors; and leading to changes in gene regulation once they exceed a threshold concentration. The processes controlled by QS include virulence, competence, conjugation, antibiotic production, motility, sporulation, and biofilm formation.

Genes:
* QBE54_05905: branched-chain amino acid ABC transporter permease [K01998]
* QBE54_04825: ABC transporter substrate-binding protein [K01999]
* QBE54_05895: ABC transporter substrate-binding protein [K01999]
* QBE54_08470: ABC transporter substrate-binding protein [K01999]
* secA (QBE54_01655): preprotein translocase subunit SecA [K03070; EC 7.4.2.8]
* secE (QBE54_08840): preprotein translocase subunit SecE [K03073]
* secG (QBE54_06585): preprotein translocase subunit SecG [K03075]
* secY (QBE54_02985): preprotein translocase subunit SecY [K03076]
* ffh (QBE54_06285): signal recognition particle subunit SRP54 [K03106; EC 3.6.5.4]
* ftsY (QBE54_06280): fused signal recognition particle receptor [K03110]
* yajC (QBE54_03125): preprotein translocase subunit YajC [K03210]
* QBE54_00450: YidC/Oxa1 family membrane protein insertase [K03217]
